SDC1: predicted functional interactions
Reactome functional interaction network. Organism: Homo sapiens.

- SDC1 has a predicted functional interaction (classifier score) with ITGB4 (0.94), SDC2 (0.92), SDC4 (0.89).